Organism: Zea mays
Source: MapMan bin assignment (MapMan store resource 537)

Genes assigned to this bin (1):
- LOC100381986 (WD repeat-containing protein 33)

MapMan bin: Plant reproduction > flowering > autonomous floral-promotion pathway > flowering time factor (FY)
Identifier: 28.1.2.3
Parent bin: Plant reproduction > flowering > autonomous floral-promotion pathway
